4-hydroxybenzoate biosynthesis III (plants) in Chondrus crispus
Subsystem of ccrgem Chondrus 1.3, a genome-scale metabolic model of Chondrus crispus. It holds 4 reactions and 7 genes.

- ATP + coenzyme A + 4-coumarate => AMP + 4-coumaroyl-CoA + diphosphate in the cytosol. 4-Coumarate:CoA ligase (AMP-forming), encoded by (CHC_T00008160001_1) or (CHC_T00008472001_1).
- H2O + 4-coumaroyl-CoA => 3S-(4-hydroxyphenyl)-3-hydroxy-propanoyl-CoA in the cytosol. RXN-11244, encoded by (CHC_T00009349001_1) or (CHC_T00009110001_1) or (CHC_T00009422001_1) or (CHC_T00009190001_1).
- 3S-(4-hydroxyphenyl)-3-hydroxy-propanoyl-CoA + NAD+ => NADH + 4-hydroxybenzoyl-acetyl-CoA + H+ in the cytosol. RXN-11245, encoded by (CHC_T00009349001_1) or (CHC_T00008557001_1) or (CHC_T00009422001_1).
- coenzyme A + 4-hydroxybenzoyl-acetyl-CoA => acetyl-CoA + 4-hydroxybenzoyl-CoA in the cytosol. RXN-11246, encoded by (CHC_T00009349001_1) or (CHC_T00009422001_1).